Flavobacterium_frigidarium_S25_bc21__testmultiplegenomes.RAST.fbamodel (TheMEMOLab/SalmonMicrobialGenomeAtlas_SMGA): Amino sugar and nucleotide sugar metabolism
Organism: Flavobacterium frigidarium
9 reactions and 9 genes.
The model file names no subsystems; reactions are grouped by the subsystem or pathway that their identifiers have in BiGG, VMH, KEGG or MetaCyc, so a group may be only a fragment of its pathway.

1. N acetylmuramate 6 phosphate hydro lyase N acetyl D glucosamine 6 phosphate forming, EC 4.2.1.126
   H2O + MurNAc 6-phosphate <-> H+ + D-Lactate + N-Acetyl-D-glucosamine 6-phosphate  (cytosol_0)
   Genes: Flavobacterium_frigidarium_S25_bc21__testmultiplegenomes.RAST.CDS.741

2. UDP-N-acetylmuramate:NADP+ oxidoreductase, EC 1.1.1.158, 1.3.1.98
   NADP + UDP-MurNAc <-> NADPH + H+ + UDP-N-acetylglucosamine enolpyruvate  (cytosol_0)
   Genes: Flavobacterium_frigidarium_S25_bc21__testmultiplegenomes.RAST.CDS.976

3. chitobiose N acetylglucosaminohydrolase, EC 3.2.1.52
   H2O + Chitobiose -> 2 N-Acetyl-D-glucosamine  (cytosol_0)
   Genes: Flavobacterium_frigidarium_S25_bc21__testmultiplegenomes.RAST.CDS.2755 or Flavobacterium_frigidarium_S25_bc21__testmultiplegenomes.RAST.CDS.568

4. D-Glucosamine 1-phosphate 1,6-phosphomutase, EC 5.4.2.10
   D-Glucosamine1-phosphate <-> D-Glucosamine phosphate  (cytosol_0)
   Genes: Flavobacterium_frigidarium_S25_bc21__testmultiplegenomes.RAST.CDS.95 or Flavobacterium_frigidarium_S25_bc21__testmultiplegenomes.RAST.CDS.238

5. D glucosamine 6 phosphate aminohydrolase ketol isomerizing, EC 3.5.99.6
   H2O + D-Glucosamine phosphate -> NH3 + D-fructose-6-phosphate  (cytosol_0)
   Genes: Flavobacterium_frigidarium_S25_bc21__testmultiplegenomes.RAST.CDS.237

6. Acetyl-CoA:D-glucosamine-1-phosphate N-acetyltransferase, EC 2.3.1.157
   Acetyl-CoA + D-Glucosamine1-phosphate -> H+ + CoA + N-Acetyl-D-glucosamine1-phosphate  (cytosol_0)
   Genes: unknown gene

7. UTP:N-acetyl-alpha-D-glucosamine-1-phosphate uridylyltransferase, EC 2.7.7.23
   UTP + N-Acetyl-D-glucosamine1-phosphate -> UDP-N-acetylglucosamine + PPi  (cytosol_0)
   Genes: unknown gene

8. Phosphoenolpyruvate UDP N acetyl D glucosamine 1 carboxyvinyl transferase, EC 2.5.1.7
   UDP-N-acetylglucosamine + Phosphoenolpyruvate -> Phosphate + UDP-N-acetylglucosamine enolpyruvate  (cytosol_0)
   Genes: Flavobacterium_frigidarium_S25_bc21__testmultiplegenomes.RAST.CDS.937

9. UDP-N-acetyl-D-glucosamine:NAD+ 6-oxidoreductase, EC 1.1.1.136
   H2O + 2 NAD + UDP-N-acetylglucosamine <-> 2 NADH + 3 H+ + UDP-N-acetyl-D-glucosaminouronate  (cytosol_0)
   Genes: Flavobacterium_frigidarium_S25_bc21__testmultiplegenomes.RAST.CDS.1085

Genes: Flavobacterium_frigidarium_S25_bc21__testmultiplegenomes.RAST.CDS.741, Flavobacterium_frigidarium_S25_bc21__testmultiplegenomes.RAST.CDS.237, Flavobacterium_frigidarium_S25_bc21__testmultiplegenomes.RAST.CDS.976, Flavobacterium_frigidarium_S25_bc21__testmultiplegenomes.RAST.CDS.937, Flavobacterium_frigidarium_S25_bc21__testmultiplegenomes.RAST.CDS.2755, Flavobacterium_frigidarium_S25_bc21__testmultiplegenomes.RAST.CDS.568, Flavobacterium_frigidarium_S25_bc21__testmultiplegenomes.RAST.CDS.1085, Flavobacterium_frigidarium_S25_bc21__testmultiplegenomes.RAST.CDS.95, Flavobacterium_frigidarium_S25_bc21__testmultiplegenomes.RAST.CDS.238